One subsystem of EMBL GEMs Gallibacterium anatis UMN179, a genome-scale metabolic model of Gallibacterium anatis UMN179: 11 reactions and 15 genes.
The model file names no subsystems; reactions are grouped by the subsystem or pathway that their identifiers have in BiGG, VMH, KEGG or MetaCyc, so a group may be only a fragment of its pathway.

reaction | equation | compartment | EC | gene rule | PMID
Fumarate reductase | Fumarate + Menaquinol 8 -> Menaquinone 8 + Succinate | cytosol | - | WP_013745577.1 and WP_013745578.1 and WP_013745579.1 and WP_026210957.1 | -
Succinyl-CoA synthetase (ADP-forming) | ATP + CoA + Succinate <-> ADP + Phosphate + Succinyl-CoA | cytosol | 6.2.1.5 | WP_013745216.1 and WP_013745217.1 | -
Fumarate reductase | 2-Demethylmenaquinol 8 + Fumarate -> 2-Demethylmenaquinone 8 + Succinate | cytosol | 1.3.99.1 | WP_013745577.1 and WP_013745578.1 and WP_013745579.1 and WP_026210957.1 | -
Fumarase | Fumarate + H2O <-> L-Malate | cytosol | 4.2.1.2 | WP_013744899.1 | -
Malate dehydrogenase | L-Malate + NAD+ <-> H+ + NADH + Oxaloacetate | cytosol | 1.1.1.37 | WP_013745096.1 or WP_013745840.1 | -
Citrate synthase | Acetyl-CoA + H2O + Oxaloacetate -> Citrate + CoA + H+ | cytosol | 2.3.3.3 | WP_013745220.1 | -
Aconitase | Citrate <-> Isocitrate | cytosol | 4.2.1.3 | WP_013746711.1 | -
Aconitase (half-reaction B, Isocitrate hydro-lyase) | Cis-Aconitate + H2O <-> Isocitrate | cytosol | 4.2.1.3 | WP_013746711.1 | -
Isocitrate dehydrogenase (NADP) | Isocitrate + NADP+ <-> 2-Oxoglutarate + CO2 + NADPH | cytosol | 1.1.1.42 | WP_013745339.1 | -
2-Oxogluterate dehydrogenase | 2-Oxoglutarate + CoA + NAD+ -> CO2 + NADH + Succinyl-CoA | cytosol | 2.3.1.61 | WP_013745218.1 and WP_013745219.1 and WP_013746954.1 | -
Aconitase (half-reaction A, Citrate hydro-lyase) | Citrate <-> Cis-Aconitate + H2O | cytosol | 4.2.1.3 | WP_013746711.1 | -

Subsystem: Citric Acid Cycle